AGORA2 Roseburia hominis ERR1022292: Arginine and proline metabolism
Organism: Roseburia hominis ERR1022292
16 reactions and 31 genes.

reaction | equation | compartment | EC | gene rule | PMID
5DOAN: 5-deoxyadenosine nuclosidase | 5-Deoxyadenosine + H2O => 5-deoxyribose + Adenine | cytosol | - | - | -
ACOTA: acetylornithine transaminase | N(2)-acetyl-L-ornithine + 2-Oxoglutarate <=> 2-acetamido-5-oxopentanoate + L-glutamate | cytosol | 2.6.1.11 | ERR1022292.contigs.RAST.CDS.4126 or ERR1022292.contigs.RAST.CDS.3499 | -
GLU5K: glutamate 5-kinase | ATP + L-glutamate => ADP + L-Glutamate 5-phosphate | cytosol | 2.7.2.11 | ERR1022292.contigs.RAST.CDS.1967 or ERR1022292.contigs.RAST.CDS.5775 | -
G5SDr: Glutamate-5-semialdehyde dehydrogenase, reversible | L-Glutamate 5-phosphate + H+ + NADPH <=> L-Glutamate 5-semialdehyde + NADP+ + phosphate | cytosol | 1.2.1.41 | ERR1022292.contigs.RAST.CDS.5772 or ERR1022292.contigs.RAST.CDS.1966 | -
ORNTAC: ornithine transacetylase | N(2)-acetyl-L-ornithine + L-glutamate <=> N-acetyl-L-glutamate(2-) + Ornithine | cytosol | 2.3.1.35 | ERR1022292.contigs.RAST.CDS.4124 or ERR1022292.contigs.RAST.CDS.3942 | -
ACGK: acetylglutamate kinase | N-acetyl-L-glutamate(2-) + ATP => N-acetyl-L-gamma-glutamyl phosphate(3-) + ADP | cytosol | 2.7.2.8 | ERR1022292.contigs.RAST.CDS.3941 or ERR1022292.contigs.RAST.CDS.4125 | -
ADMDC: Adenosylmethionine Decarboxylase | S-Adenosyl-L-methionine + H+ => S-Adenosylmethioninamine + CO2 | cytosol | 4.1.1.50 | - | -
ARGDC: arginine decarboxylase | L-arginine + H+ => agmatinium(2+) + CO2 | cytosol | 4.1.1.19 | ERR1022292.contigs.RAST.CDS.4062 or ERR1022292.contigs.RAST.CDS.1399 or ERR1022292.contigs.RAST.CDS.4783 | -
AGMD: Agmantine deiminase | agmatinium(2+) + H2O => N-Carbamoylputrescine + Ammonium | cytosol | 3.5.3.12 | ERR1022292.contigs.RAST.CDS.4787 or ERR1022292.contigs.RAST.CDS.4066 | -
CBMKr: Carbamate kinase | ATP + CO2 + Ammonium <=> ADP + Carbamoyl phosphate + 2 H+ | cytosol | 2.7.2.2 | ERR1022292.contigs.RAST.CDS.4655 | -
EHGLAT: L-Erythro-4-Hydroxyglutamate:2-Oxoglutarate Aminotransferase | 2-Oxoglutarate + erythro-4-hydroxy-L-glutamate(1-) => 4-hydroxy-2-oxoglutarate(2-) + L-glutamate | cytosol | 2.6.1.1 | ERR1022292.contigs.RAST.CDS.5484 or ERR1022292.contigs.RAST.CDS.2823 or ERR1022292.contigs.RAST.CDS.5417 or ERR1022292.contigs.RAST.CDS.293 or ERR1022292.contigs.RAST.CDS.2997 or ERR1022292.contigs.RAST.CDS.1464 or ERR1022292.contigs.RAST.CDS.1675 or ERR1022292.contigs.RAST.CDS.1109 or ERR1022292.contigs.RAST.CDS.3136 | -
DDPGA: 2-dehydro-3-deoxy-phosphogluconate aldolase | 4-hydroxy-2-oxoglutarate(2-) <=> glyoxylate + Pyruvate | cytosol | 4.1.2.14 | ERR1022292.contigs.RAST.CDS.4420 and ERR1022292.contigs.RAST.CDS.4420 | -
MTAN: methylthioadenosine nucleosidase | 5-Methylthioadenosine + H2O => 5-Methylthio-D-ribose + Adenine | cytosol | 3.2.2.16 | (ERR1022292.contigs.RAST.CDS.3693 or ERR1022292.contigs.RAST.CDS.5854) and (ERR1022292.contigs.RAST.CDS.5854 or ERR1022292.contigs.RAST.CDS.3693) | -
MTRI: 5-Methylthioribose-1-Phosphate Isomerase | 5-Methylthio-5-deoxy-D-ribose 1-phosphate <=> 5-Methylthio-5-deoxy-D-ribulose 1-phosphate | cytosol | 5.3.1.23 | ERR1022292.contigs.RAST.CDS.4807 | -
P5CRyr: L-ProlineNADP+ 5-oxidoreductase | NADP+ + L-proline <=> 1-Pyrroline-5-carboxylate + 2 H+ + NADPH | cytosol | 1.5.1.2 | ERR1022292.contigs.RAST.CDS.938 or ERR1022292.contigs.RAST.CDS.2825 | -
PRO1x: L-ProlineNAD+ 5-Oxidoreductase | NAD+ + L-proline => 1-Pyrroline-5-carboxylate + 2 H+ + NADH | cytosol | 1.5.1.2, 1.5.99.8 | ERR1022292.contigs.RAST.CDS.2825 or ERR1022292.contigs.RAST.CDS.938 | -

Genes: ERR1022292.contigs.RAST.CDS.3941, ERR1022292.contigs.RAST.CDS.4125, ERR1022292.contigs.RAST.CDS.4126, ERR1022292.contigs.RAST.CDS.3499, ERR1022292.contigs.RAST.CDS.4787, ERR1022292.contigs.RAST.CDS.4066, ERR1022292.contigs.RAST.CDS.4062, ERR1022292.contigs.RAST.CDS.1399, ERR1022292.contigs.RAST.CDS.4783, ERR1022292.contigs.RAST.CDS.4655, ERR1022292.contigs.RAST.CDS.4420, ERR1022292.contigs.RAST.CDS.5484, ERR1022292.contigs.RAST.CDS.2823, ERR1022292.contigs.RAST.CDS.5417, ERR1022292.contigs.RAST.CDS.293, ERR1022292.contigs.RAST.CDS.2997, ERR1022292.contigs.RAST.CDS.1464, ERR1022292.contigs.RAST.CDS.1675, ERR1022292.contigs.RAST.CDS.1109, ERR1022292.contigs.RAST.CDS.3136, ERR1022292.contigs.RAST.CDS.5772, ERR1022292.contigs.RAST.CDS.1966, ERR1022292.contigs.RAST.CDS.1967, ERR1022292.contigs.RAST.CDS.5775, ERR1022292.contigs.RAST.CDS.3693, ERR1022292.contigs.RAST.CDS.5854, ERR1022292.contigs.RAST.CDS.4807, ERR1022292.contigs.RAST.CDS.4124, ERR1022292.contigs.RAST.CDS.3942, ERR1022292.contigs.RAST.CDS.938, ERR1022292.contigs.RAST.CDS.2825